Peroxisome - Vibrio ostreae
KEGG pathway vos04146
Organism: Vibrio ostreae (Prokaryotes > Bacteria > other Gammaproteobacteria > Vibrio)
The steps and any description are KEGG's general ones. This genome's genes are matched to them by orthology.
Only part of this genome's gene assignments is listed here.
Class: Cellular Processes > Transport and catabolism

Genes:
* KNV97_17060: alanine--glyoxylate aminotransferase family protein [K00830; EC 2.6.1.44, 2.6.1.45, 2.6.1.51]
* KNV97_00530: hydroxymethylglutaryl-CoA lyase [K01640; EC 4.1.3.4]
* fadD (KNV97_13335): long-chain-fatty-acid--CoA ligase FadD [K01897; EC 6.2.1.3]
* KNV97_20880: long-chain fatty acid--CoA ligase [K01897; EC 6.2.1.3]
* nudC (KNV97_17445): NAD+ diphosphatase [K03426; EC 3.6.1.22]
* sodB (KNV97_07755): superoxide dismutase [Fe] [K04564; EC 1.15.1.1]
